# CADM4
Organism: Equus caballus

Ligands in cell-cell communication lists:
- CADM1: listed by ConnectomeDB2025; inferred from the human pair; PMID 30131958
- CADM2: listed by ConnectomeDB2025; inferred from the human pair; PMID 30131958
- CADM3: listed by ConnectomeDB2025; inferred from the human pair; PMID 30131958, 33889941
- CADM4: listed by ConnectomeDB2025; inferred from the human pair; PMID 30131958